# Cytoskeleton organisation > microtubular network > Kinesin microtubule-based motor protein activities > motor protein (Kinesin-13)

Organism: Trochodendron aralioides
Source: MapMan bin assignment (PLAZA 5.0)

Genes assigned to this bin (7):
TAR362G0897, TAR365G0224, TAR383G0313, TAR624G1305, TAR626G1801, TAR636G2332, TAR636G2987

Identifier: 20.1.3.11
Parent bin: Cytoskeleton organisation > microtubular network > Kinesin microtubule-based motor protein activities
